(R)-mevalonate biosynthesis in Millerozyma farinosa CBS 7064

Class: Metabolic intermediate biosynthesis. Proteins placed by automatic annotation (unreviewed entries).

Sub-pathway: (R)-mevalonate from acetyl-CoA
Step 3 of 3: hydroxymethylglutaryl-CoA reductase (NADPH) (EC 1.1.1.34). Genes: Piso0_003920 (GNLVRS01_PISO0K05488g, G8Y9W2)
  (R)-mevalonate + 2 NADP(+) + CoA = (3S)-3-hydroxy-3-methylglutaryl-CoA + 2 NADPH + 2 H(+) [RHEA:15989]
